Lipid metabolism > fatty acid biosynthesis > fatty acid desaturation > electron supply
Panicum hallii, MapMan bin assignment (PLAZA 5.0)

Identifier: 5.1.7.1
Parent bin: Lipid metabolism > fatty acid biosynthesis > fatty acid desaturation
Child terms with annotated genes: Lipid metabolism > fatty acid biosynthesis > fatty acid desaturation > electron supply > NADH:cytochrome-b5 reductase (CBR1) (2); Lipid metabolism > fatty acid biosynthesis > fatty acid desaturation > electron supply > cytochrome electron shuttle hemoprotein (Cyt-b5) (6)

Lipid metabolism > fatty acid biosynthesis > fatty acid desaturation > electron supply > NADH:cytochrome-b5 reductase (CBR1) (2):
Pahal.3G235400, Pahal.5G114900

Lipid metabolism > fatty acid biosynthesis > fatty acid desaturation > electron supply > cytochrome electron shuttle hemoprotein (Cyt-b5) (6):
- Pahal.3G089100
- Pahal.9G187600
- Pahal.9G084500
- Pahal.5G003500
- Pahal.3G060200
- Pahal.1G328900
